Fatty Acid Metabolism in Weissella halotolerans DSM 20190
Subsystem of EMBL GEMs Weissella halotolerans DSM 20190, a genome-scale metabolic model of Weissella halotolerans DSM 20190. It holds 4 reactions.
The model file names no subsystems; reactions are grouped by the subsystem or pathway that their identifiers have in BiGG, VMH, KEGG or MetaCyc, so a group may be only a fragment of its pathway.

- H+ + NADPH + O2 + Palmitoyl-CoA (n-C16:0CoA) → 2 H2O + Hexadecenoyl-CoA (n-C16:1CoA) + NADP+ in the cytosol. Palmitoyl CoA desaturase  n C160CoA   n C161CoA (EC 1.14.19.1), no gene assigned.
- ATP + 7 CoA + 6 FAD + 6 H2O + 6 NAD+ + Tetradecanoate (n-C14:0) → 7 Acetyl-CoA + AMP + 6 FADH2 + 6 H+ + 6 NADH + Diphosphate in the cytosol. Fatty acid oxidation (tetradecanoate), no gene assigned.
- 3 H+ + Malonyl-CoA + 2 NADPH + Octadecanoate (n-C18:0) → CO2 + CoA + H2O + 2 NADP+ + Arachidic acid in the cytosol. FAS200, no gene assigned.
- H2O + Phosphatidyl 1D myo inositol → 1,2-Diacyl-sn-glycerol (dihexadecanoyl, n-C16:0) + H+ + 1D-myo-Inositol 1-phosphate in the cytosol. PLCD, no gene assigned.